unsaturated, even numbered fatty acid β-oxidation

Organism: Fragaria vesca subsp. Vesca
Source: Fvesca_vescaCyc enzyme list, placed on PMN pathways by enzyme name (computationally predicted pathway/genome database)

Identifier: PWY-5138
Synonyms: fatty acid β-oxidation IV (unsaturated, even number)
Pathway class: Fatty Acid Degradation
Evidence in the reference record: computational

Summary (from the reference record of this pathway):
Some of the most prevalent fatty acids in lipid storage tissues, such as linoleate and α-linolenate, contain cis-double bonds on even-numbered carbons. When such fatty acids are processed by the first enzyme of the core β-oxidation pathway, short-chain acyl-CoA oxidase (see fatty acid β-oxidation II (peroxisome)), they are converted into a (2E,4Z)-2,4-dienoyl-CoA. This intermediate cannot proceed directly through the core β-oxidation pathway, and must be processed via either of two alternative routes. In the first route a (2E,4Z)-2,4-dienoyl-CoA enters the so called reductase/isomerase pathway, which involves the enzymes 2,4-dienoyl-CoA reductase and delta-3, delta2-enoyl-CoA isomerase. In this route the dienoyl-CoA is converted to a (2E)-2-enoyl-CoA, which can be processed further by the core β-oxidation pathway. Alternatively, a (2E,4Z)-2,4-dienoyl-CoA can be converted to a (2Z)-2-enoyl-CoA through one more cycle of core beta-oxidation pathway. A cis-2-enoyl-CoA cannot be completely degraded via the core β-oxidation pathway since its hydratation yields a 2,3,4-saturated (3R)-3-hydroxyacyl-CoA which is not a substrate for ENZRXN-12592. Thus, the D-3-hydroxyacyl-CoA enters the so called epimerase pathway that involves converting a 2,3,4-saturated (3R)-3-hydroxyacyl-CoA to a 2,3,4-saturated (3S)-3-hydroxyacyl-CoA by ENZRXN-12606. Alternatively, this conversion can be performed by two stereo-specific enoyl-CoA hydratases. The L-3-hydroxyacyl-CoA then returns to the core β-oxidation pathway for complete degradation. The ENZRXN-12609 and ENZRXN-12606 activities, together with two enzyme activities also found in the core β-oxidation pathway, namely ENZRXN-12601 (2-enoyl-CoA hydratase I) and ENZRXN-12592, are attributed to a single multifunctional protein (MFP). Studies in Cucumis sativus cotyledon suggested the epimerase pathway is much more effective than the reductase/isomerase pathway [PMID 1879422], whereas studies in Arabidopsis thaliana indicated that both pathways have a similar contribution [PMID 11080293].

Reactions in order:
1. a 2,3,4-saturated (3R)-3-hydroxyacyl-CoA <=> a 2,3,4-saturated (3S)-3-hydroxyacyl-CoA (EC 5.1.2.3; OHBUTYRYL-COA-EPIM-RXN)
   no enzyme is linked to this step in the database
2. a 2,3,4-saturated (3R)-3-hydroxyacyl-CoA => a (2E)-2-enoyl-CoA + H2O (EC 4.2.1.119; RXN-7699)
   enzyme: D-specific enoyl-CoA hydratase, encoded by FvH4_6g52460, FvH4_2g34441, FvH4_2g37800
3. a (2E,4Z)-2,4-dienoyl-CoA + NADPH + H+ => a (3E)-3-enoyl-CoA + NADP+ (EC 1.3.1.124; RXN-7835)
   enzyme: 2,4-dienoyl-CoA reductase, encoded by FvH4_3g12490, FvH4_3g14740
4. a (3E)-3-enoyl-CoA <=> a (2E)-2-enoyl-CoA (EC 5.3.3.8; RXN-7836)
   enzyme: enoyl-CoA isomerase, encoded by FvH4_7g21971, FvH4_4g03200, FvH4_4g14285, FvH4_4g18500, FvH4_1g04350
5. a (2E)-2-enoyl-CoA + H2O <=> a 2,3,4-saturated (3S)-3-hydroxyacyl-CoA (EC 4.2.1.17; ENOYL-COA-HYDRAT-RXN)
   enzyme: enoyl-CoA hydratase, encoded by FvH4_7g10610, FvH4_7g18470, FvH4_4g18500, FvH4_1g04350
   follows step 2

Genes (12): FvH4_6g52460, FvH4_2g34441, FvH4_2g37800, FvH4_3g12490, FvH4_3g14740, FvH4_7g21971, FvH4_4g03200, FvH4_4g14285, FvH4_4g18500, FvH4_1g04350, FvH4_7g10610, FvH4_7g18470
